FMN biosynthesis in Parastrongyloides trichosuri

Class: Cofactor biosynthesis. Proteins placed by automatic annotation (unreviewed entries).

Other members. Genes: A0A0N4Z114
